ecModel (Yeast-Species-GEMs, ec_Komagataella_pastoris_GEM): Glycolysis
Organism: Komagataella pastoris (genes given as their S. cerevisiae orthologs)
104 reactions and 34 genes.

- 3-methyl-2-oxobutanoate + H+ + 3.7037e-08 prot_Q07471 => CO2 + isobutyraldehyde in the cytoplasm. 3-methyl-2-oxobutanoate decarboxylase (No1), encoded by THI3 [YDL080C].
- H+ + isobutyraldehyde + NADH => pmet_r_0182 in the cytoplasm. aldehyde dehydrogenase (isobutyl alcohol, NAD) (arm), encoded by ADH3 [YMR083W] or SFA1 [YDL168W].
- 1.6876e-07 prot_P07246 + pmet_r_0182 => isobutanol + NAD in the cytoplasm. aldehyde dehydrogenase (isobutyl alcohol, NAD) (No1), encoded by ADH3 [YMR083W].
- 1.2626e-09 prot_P32771 + pmet_r_0182 => isobutanol + NAD in the cytoplasm. aldehyde dehydrogenase (isobutyl alcohol, NAD) (No2), encoded by SFA1 [YDL168W].
- H+ + isobutyraldehyde + NADPH + 1.7581e-06 prot_P25377 => isobutanol + NADP(+) in the cytoplasm. aldehyde dehydrogenase (isobutyl alcohol, NADP) (No1), encoded by ADH7 [YCR105W].
- acetaldehyde + H2O + NADP(+) + 7.7375e-06 prot_P40047 => acetate + 2 H+ + NADPH in the cytoplasm. aldehyde dehydrogenase (acetaldehyde, NADP) (No1), encoded by ALD5 [YER073W].
- acetate + ATP + CoA + 2.9551e-08 prot_Q01574 => acetyl-CoA + AMP + diphosphate in the cytoplasm. acetyl-CoA synthetase (No1), encoded by ACS1 [YAL054C].
- H2O + indol-3-ylacetaldehyde + NADP(+) + 5.2411e-06 prot_P40047 => 2 H+ + indole-3-acetate + NADPH in the cytoplasm. aldehyde dehydrogenase (indole-3-acetaldehyde, NADP) (No1), encoded by ALD5 [YER073W].
- (S)-3-methyl-2-oxopentanoate + H+ + 3.7037e-08 prot_Q07471 => 2-methylbutanal + CO2 in the cytoplasm. 3-methyl-2-oxopentanoate decarboxylase (No1), encoded by THI3 [YDL080C].
- 2-methylbutanal + H+ + NADH => pmet_r_0166 in the cytoplasm. aldehyde dehydrogenase (2-methylbutanol, NAD) (arm), encoded by ADH3 [YMR083W] or SFA1 [YDL168W].
- 1.6876e-07 prot_P07246 + pmet_r_0166 => 2-methylbutanol + NAD in the cytoplasm. aldehyde dehydrogenase (2-methylbutanol, NAD) (No1), encoded by ADH3 [YMR083W].
- pmet_r_0166 + 1.2626e-09 prot_P32771 => 2-methylbutanol + NAD in the cytoplasm. aldehyde dehydrogenase (2-methylbutanol, NAD) (No2), encoded by SFA1 [YDL168W].
- 2-methylbutanal + H+ + NADPH => pmet_r_0168 in the cytoplasm. aldehyde dehydrogenase (2-methylbutanol, NADP) (arm), encoded by ADH7 [YCR105W] or GCY1 [YOR120W].
- pmet_r_0168 + 1.7581e-06 prot_P25377 => 2-methylbutanol + NADP(+) in the cytoplasm. aldehyde dehydrogenase (2-methylbutanol, NADP) (No1), encoded by ADH7 [YCR105W].
- 1.3741e-05 prot_P14065 + pmet_r_0168 => 2-methylbutanol + NADP(+) in the cytoplasm. aldehyde dehydrogenase (2-methylbutanol, NADP) (No2), encoded by GCY1 [YOR120W].
- 4-methyl-2-oxopentanoate + H+ + 3.268e-05 prot_Q07471 => 3-methylbutanal + CO2 in the cytoplasm. 4-methyl-2-oxopentanoate decarboxylase (No1), encoded by THI3 [YDL080C].
- 3-methylbutanal + H+ + NADH => pmet_r_0179 in the cytoplasm. aldehyde dehydrogenase (isoamyl alcohol, NAD) (arm), encoded by ADH3 [YMR083W] or SFA1 [YDL168W].
- 1.6876e-07 prot_P07246 + pmet_r_0179 => isoamylol + NAD in the cytoplasm. aldehyde dehydrogenase (isoamyl alcohol, NAD) (No1), encoded by ADH3 [YMR083W].
- 1.2626e-09 prot_P32771 + pmet_r_0179 => isoamylol + NAD in the cytoplasm. aldehyde dehydrogenase (isoamyl alcohol, NAD) (No2), encoded by SFA1 [YDL168W].
- 3-methylbutanal + H+ + NADPH + 2.8993e-08 prot_P25377 => isoamylol + NADP(+) in the cytoplasm. aldehyde dehydrogenase (isoamyl alcohol, NADP) (No1), encoded by ADH7 [YCR105W].
- acetate [nucleus] + ATP [nucleus] + CoA [nucleus] + 2.9551e-08 prot_Q01574 [cytoplasm] => acetyl-CoA [nucleus] + AMP [nucleus] + diphosphate [nucleus]. acetyl-CoA synthetase nuclear (No1), encoded by ACS1 [YAL054C].
- acetaldehyde [mitochondrion] + H+ [mitochondrion] + NADH [mitochondrion] + 7.9365e-08 prot_P07246 [cytoplasm] => ethanol [mitochondrion] + NAD [mitochondrion]. mitochondrial alcohol dehydrogenase (No1), encoded by ADH3 [YMR083W].
- 2-methylbutanal [mitochondrion] + H+ [mitochondrion] + NADH [mitochondrion] + 1.6876e-07 prot_P07246 [cytoplasm] => 2-methylbutanol [mitochondrion] + NAD [mitochondrion]. aldehyde dehydrogenase (2-methylbutanol, NAD) (No1), encoded by ADH3 [YMR083W].
- H+ + NADH + phenylacetaldehyde => pmet_r_0169 in the cytoplasm. aldehyde dehydrogenase (2-phenylethanol, NAD) (arm), encoded by ADH3 [YMR083W] or SFA1 [YDL168W].
- 1.6876e-07 prot_P07246 + pmet_r_0169 => 2-phenylethanol + NAD in the cytoplasm. aldehyde dehydrogenase (2-phenylethanol, NAD) (No1), encoded by ADH3 [YMR083W].
- 1.2626e-09 prot_P32771 + pmet_r_0169 => 2-phenylethanol + NAD in the cytoplasm. aldehyde dehydrogenase (2-phenylethanol, NAD) (No2), encoded by SFA1 [YDL168W].
- H+ [mitochondrion] + NADH [mitochondrion] + phenylacetaldehyde [mitochondrion] + 1.6876e-07 prot_P07246 [cytoplasm] => 2-phenylethanol [mitochondrion] + NAD [mitochondrion]. aldehyde dehydrogenase (2-phenylethanol, NAD) (No1), encoded by ADH3 [YMR083W].
- H+ + NADPH + phenylacetaldehyde + 1.7581e-06 prot_P25377 => 2-phenylethanol + NADP(+) in the cytoplasm. aldehyde dehydrogenase (2-phenylethanol, NADP) (No1), encoded by ADH7 [YCR105W].
- 3-aminopropanal + H2O + NAD => pmet_r_0172 in the cytoplasm. aldehyde dehydrogenase (3-aminopropanal, NAD) (arm), encoded by HFD1 [YMR110C] or ALD2 [YMR170C].
- pmet_r_0172 + 1.1574e-06 prot_Q04458 => beta-alanine + 2 H+ + NADH in the cytoplasm. aldehyde dehydrogenase (3-aminopropanal, NAD) (No1), encoded by HFD1 [YMR110C].
- pmet_r_0172 + 1.1574e-06 prot_P47771 => beta-alanine + 2 H+ + NADH in the cytoplasm. aldehyde dehydrogenase (3-aminopropanal, NAD) (No2), encoded by ALD2 [YMR170C].
- acetaldehyde [mitochondrion] + H2O [mitochondrion] + NAD [mitochondrion] + 7.7375e-06 prot_P40047 [cytoplasm] => acetate [mitochondrion] + 2 H+ [mitochondrion] + NADH [mitochondrion]. aldehyde dehydrogenase (acetylaldehyde, NAD) (No1), encoded by ALD5 [YER073W].
- acetate [mitochondrion] + ATP [mitochondrion] + CoA [mitochondrion] + 2.9551e-08 prot_Q01574 [cytoplasm] => acetyl-CoA [mitochondrion] + AMP [mitochondrion] + diphosphate [mitochondrion]. acetyl-CoA synthetase (No1), encoded by ACS1 [YAL054C].
- acetaldehyde [mitochondrion] + H2O [mitochondrion] + NADP(+) [mitochondrion] + 7.7375e-06 prot_P40047 [cytoplasm] => acetate [mitochondrion] + 2 H+ [mitochondrion] + NADPH [mitochondrion]. aldehyde dehydrogenase (acetylaldehyde, NADP) (No1), encoded by ALD5 [YER073W].
- H2O [mitochondrion] + indol-3-ylacetaldehyde [mitochondrion] + NAD [mitochondrion] + 5.2411e-06 prot_P40047 [cytoplasm] => 2 H+ [mitochondrion] + indole-3-acetate [mitochondrion] + NADH [mitochondrion]. aldehyde dehydrogenase (indole-3-acetaldehyde, NAD) (No1), encoded by ALD5 [YER073W].
- H2O [mitochondrion] + indol-3-ylacetaldehyde [mitochondrion] + NADP(+) [mitochondrion] + 5.2411e-06 prot_P40047 [cytoplasm] => 2 H+ [mitochondrion] + indole-3-acetate [mitochondrion] + NADPH [mitochondrion]. aldehyde dehydrogenase (indole-3-acetaldehyde, NADP) (No1), encoded by ALD5 [YER073W].
- 3-methylbutanal [mitochondrion] + H+ [mitochondrion] + NADH [mitochondrion] + 1.6876e-07 prot_P07246 [cytoplasm] => isoamylol [mitochondrion] + NAD [mitochondrion]. aldehyde dehydrogenase (isoamyl alcohol, NAD) (No1), encoded by ADH3 [YMR083W].
- H+ [mitochondrion] + isobutyraldehyde [mitochondrion] + NADH [mitochondrion] + 1.6876e-07 prot_P07246 [cytoplasm] => isobutanol [mitochondrion] + NAD [mitochondrion]. aldehyde dehydrogenase (isobutyl alcohol, NAD) (No1), encoded by ADH3 [YMR083W].
- H2O + NAD + phenylacetaldehyde + 5.5556e-06 prot_P47771 => 2 H+ + NADH + phenylacetic acid in the cytoplasm. aldehyde dehydrogenase (phenylacetaldehyde, NAD) (No1), encoded by ALD2 [YMR170C].
- H+ [mitochondrion] + indol-3-ylacetaldehyde [mitochondrion] + NADH [mitochondrion] + 1.6876e-07 prot_P07246 [cytoplasm] => NAD [mitochondrion] + tryptophol [mitochondrion]. aldehyde dehydrogenase (tryptophol, NAD) (No1), encoded by ADH3 [YMR083W].
- 4-aminobutanal [mitochondrion] + H2O [mitochondrion] + NAD [mitochondrion] + 5.2411e-06 prot_P40047 [cytoplasm] => gamma-aminobutyrate [mitochondrion] + 2 H+ [mitochondrion] + NADH [mitochondrion]. Aminobutyraldehyde dehydrogenase (No1), encoded by ALD5 [YER073W].
- formaldehyde + glutathione + NAD + 0.00017361 prot_P32771 => H+ + NADH + S-formylglutathione in the cytoplasm. formaldehyde dehydrogenase (No1), encoded by SFA1 [YDL168W].
- ATP + D-fructose + 4.4587e-06 prot_P04807 => ADP + D-fructose 6-phosphate + H+ in the cytoplasm. hexokinase (D-fructose:ATP) (No1), encoded by HXK2 [YGL253W].
- ATP + D-fructose 6-phosphate + 7.7809e-07 prot_P16861 => ADP + D-fructose 1,6-bisphosphate + H+ in the cytoplasm. phosphofructokinase (No1), encoded by PFK1 [YGR240C].
- D-fructose 1,6-bisphosphate + H2O + 4.7322e-06 prot_P09201 => D-fructose 6-phosphate + phosphate in the cytoplasm. fructose-bisphosphatase (No1), encoded by FBP1 [YLR377C].
- D-fructose 6-phosphate + 4.2735e-07 prot_P12709 => D-glucose 6-phosphate in the cytoplasm. glucose-6-phosphate isomerase (reversible) (No1), encoded by PGI1 [YBR196C].
- D-glucose 6-phosphate + 1.0046e-07 prot_P12709 => D-fructose 6-phosphate in the cytoplasm. glucose-6-phosphate isomerase (No1), encoded by PGI1 [YBR196C].
- D-glucose 6-phosphate + 6.9793e-07 prot_P33401 => D-glucose 1-phosphate in the cytoplasm. phosphoglucomutase (No1), encoded by PGM1 [YKL127W].
- D-glucose 1-phosphate + 6.9793e-07 prot_P33401 => D-glucose 6-phosphate in the cytoplasm. phosphoglucomutase (reversible) (No1), encoded by PGM1 [YKL127W].
- D-fructose 1,6-bisphosphate + 4.3066e-06 prot_P14540 => dihydroxyacetone phosphate + glyceraldehyde 3-phosphate in the cytoplasm. fructose-bisphosphate aldolase (No1), encoded by FBA1 [YKL060C].
- dihydroxyacetone phosphate + 3.4722e-07 prot_P00942 => glyceraldehyde 3-phosphate in the cytoplasm. triose-phosphate isomerase (No1), encoded by TPI1 [YDR050C].
- glyceraldehyde 3-phosphate + NAD + phosphate + 6.2846e-07 prot_P00358 => 1,3-bisphospho-D-glycerate + H+ + NADH in the cytoplasm. glyceraldehyde-3-phosphate dehydrogenase (No1), encoded by TDH2 [YJR009C].
- 1,3-bisphospho-D-glycerate + 8.6806e-08 prot_P00950 => 2,3-bisphospho-D-glyceric acid + H+ in the cytoplasm. diphosphoglyceromutase (No1), encoded by GPM1 [YKL152C].
- 2,3-bisphospho-D-glyceric acid + H+ + 8.6806e-08 prot_P00950 => 1,3-bisphospho-D-glycerate in the cytoplasm. diphosphoglyceromutase (reversible) (No1), encoded by GPM1 [YKL152C].
- 1,3-bisphospho-D-glycerate + ADP + 1.055e-07 prot_P00560 => 3-phosphonato-D-glycerate(3-) + ATP in the cytoplasm. phosphoglycerate kinase (No1), encoded by PGK1 [YCR012W].
- 3-phosphonato-D-glycerate(3-) => pmet_r_0893 in the cytoplasm. phosphoglycerate mutase (arm), encoded by YOR283W or GPM1 [YKL152C].
- pmet_r_0893 + 3.5162e-11 prot_Q12040 => 2-phospho-D-glyceric acid in the cytoplasm. phosphoglycerate mutase (No1), encoded by YOR283W.
- 2-phospho-D-glyceric acid + 1.2077e-06 prot_P0CX11 => H2O + phosphoenolpyruvate in the cytoplasm. enolase (No1), encoded by ERR2 [YPL281C].
- ADP + H+ + phosphoenolpyruvate + 8.6697e-08 prot_P52489 => ATP + pyruvate in the cytoplasm. pyruvate kinase (No1), encoded by PYK2 [YOR347C].
- H+ + pyruvate + 5.7156e-07 prot_Q07471 => acetaldehyde + CO2 in the cytoplasm. pyruvate decarboxylase (No1), encoded by THI3 [YDL080C].
- 2 acetaldehyde + 3.7037e-08 prot_Q07471 => (R)-acetoin in the cytoplasm. acetaldehyde condensation (No1), encoded by THI3 [YDL080C].
- acetaldehyde + H+ + pyruvate + 5.7156e-07 prot_Q07471 => (R)-acetoin + CO2 in the cytoplasm. pyruvate decarboxylase (acetoin-forming) (No1), encoded by THI3 [YDL080C].
- acetaldehyde + H+ + NADH + 7.9365e-08 prot_P07246 => ethanol + NAD in the cytoplasm. alcohol dehydrogenase, (acetaldehyde to ethanol) (No1), encoded by ADH3 [YMR083W].
- ethanol + NAD + 9.2593e-08 prot_P07246 => acetaldehyde + H+ + NADH in the cytoplasm. alcohol dehydrogenase (ethanol to acetaldehyde) (No1), encoded by ADH3 [YMR083W].
- acetaldehyde + H2O + NAD => pmet_r_2116 in the cytoplasm. acetaldehyde dehydrogenase (arm), encoded by HFD1 [YMR110C] or ALD2 [YMR170C] or ALD5 [YER073W].
- 1.1574e-06 prot_Q04458 + pmet_r_2116 => acetate + H+ + NADH in the cytoplasm. acetaldehyde dehydrogenase (No1), encoded by HFD1 [YMR110C].
- 1.1574e-06 prot_P47771 + pmet_r_2116 => acetate + H+ + NADH in the cytoplasm. acetaldehyde dehydrogenase (No2), encoded by ALD2 [YMR170C].
- 7.7375e-06 prot_P40047 + pmet_r_2116 => acetate + H+ + NADH in the cytoplasm. acetaldehyde dehydrogenase (No3), encoded by ALD5 [YER073W].
- H2O + phosphoenolpyruvate + 8.1531e-06 prot_P0CX11 => 2-phospho-D-glyceric acid in the cytoplasm. enolase (reversible) (No1), encoded by ERR2 [YPL281C].
- 2-phospho-D-glyceric acid => pmet_r_0893_REV in the cytoplasm. phosphoglycerate mutase (reversible) (arm), encoded by YOR283W or GPM1 [YKL152C].
- 3.5162e-11 prot_Q12040 + pmet_r_0893_REV => 3-phosphonato-D-glycerate(3-) in the cytoplasm. phosphoglycerate mutase (reversible) (No1), encoded by YOR283W.
- 3-phosphonato-D-glycerate(3-) + ATP + 3.0325e-07 prot_P00560 => 1,3-bisphospho-D-glycerate + ADP in the cytoplasm. phosphoglycerate kinase (reversible) (No1), encoded by PGK1 [YCR012W].
- 1,3-bisphospho-D-glycerate + H+ + NADH + 3.7742e-06 prot_P00358 => glyceraldehyde 3-phosphate + NAD + phosphate in the cytoplasm. glyceraldehyde-3-phosphate dehydrogenase (reversible) (No1), encoded by TDH2 [YJR009C].
- dihydroxyacetone phosphate + glyceraldehyde 3-phosphate + 0.13889 prot_P14540 => D-fructose 1,6-bisphosphate in the cytoplasm. fructose-bisphosphate aldolase (reversible) (No1), encoded by FBA1 [YKL060C].
- glyceraldehyde 3-phosphate + 1.7944e-10 prot_P00942 => dihydroxyacetone phosphate in the cytoplasm. triose-phosphate isomerase (reversible) (No1), encoded by TPI1 [YDR050C].
- D-glyceraldehyde + dihydroxyacetone phosphate + 0.13889 prot_P14540 => D-fructose 1-phosphate in the cytoplasm. D-fructose 1-phosphate D-glyceraldehyde-3-phosphate-lyase (reversible) (No1), encoded by FBA1 [YKL060C].
- D-fructose 1-phosphate + 4.5687e-05 prot_P14540 => D-glyceraldehyde + dihydroxyacetone phosphate in the cytoplasm. D-fructose 1-phosphate D-glyceraldehyde-3-phosphate-lyase (No1), encoded by FBA1 [YKL060C].
- D-erythrose 4-phosphate + dihydroxyacetone phosphate + 0.13889 prot_P14540 => sedoheptulose 1,7-bisphosphate in the cytoplasm. sedoheptulose 1,7-bisphosphate D-glyceraldehyde-3-phosphate-lyase (reversible) (No1), encoded by FBA1 [YKL060C].
- sedoheptulose 1,7-bisphosphate + 0.092593 prot_P14540 => D-erythrose 4-phosphate + dihydroxyacetone phosphate in the cytoplasm. sedoheptulose 1,7-bisphosphate D-glyceraldehyde-3-phosphate-lyase (No1), encoded by FBA1 [YKL060C].
- sedoheptulose 1,7-bisphosphate + 6.6138e-05 prot_P36136 => phosphate + sedoheptulose 7-phosphate in the cytoplasm. sedoheptulose bisphosphatase (No1), encoded by SHB17 [YKR043C].
- ATP + sedoheptulose 7-phosphate + 7.7809e-07 prot_P16861 => ADP + H+ + sedoheptulose 1,7-bisphosphate in the cytoplasm. phosphofructokinase (s7p) (No1), encoded by PFK1 [YGR240C].
- 8.6806e-08 prot_P00950 + pmet_r_0893_REV => 3-phosphonato-D-glycerate(3-) in the cytoplasm. phosphoglycerate mutase (reversible) (No2), encoded by GPM1 [YKL152C].
- 8.6806e-08 prot_P00950 + pmet_r_0893 => 2-phospho-D-glyceric acid in the cytoplasm. phosphoglycerate mutase (No2), encoded by GPM1 [YKL152C].
- ATP + D-glucose => pmet_r_0534 in the cytoplasm. hexokinase (D-glucose:ATP) (arm), encoded by EMI2 [YDR516C] or HXK2 [YGL253W].
- pmet_r_0534 + 1.8618e-07 prot_Q04409 => ADP + D-glucose 6-phosphate + H+ in the cytoplasm. hexokinase (D-glucose:ATP) (No1), encoded by EMI2 [YDR516C].
- 5.7475e-07 prot_P04807 + pmet_r_0534 => ADP + D-glucose 6-phosphate + H+ in the cytoplasm. hexokinase (D-glucose:ATP) (No2), encoded by HXK2 [YGL253W].
- ATP + D-mannose + 4.4587e-06 prot_P04807 => ADP + D-mannose 6-phosphate + H+ in the cytoplasm. hexokinase (D-mannose:ATP) (No1), encoded by HXK2 [YGL253W].
- H+ + indole-3-pyruvate + 5.144e-05 prot_Q07471 => CO2 + indol-3-ylacetaldehyde in the cytoplasm. indole-3-pyruvate decarboxylase (No1), encoded by THI3 [YDL080C].
- H+ + indol-3-ylacetaldehyde + NADH => pmet_r_0186 in the cytoplasm. aldehyde dehydrogenase (tryptophol, NAD) (arm), encoded by ADH3 [YMR083W] or SFA1 [YDL168W].
- 1.6876e-07 prot_P07246 + pmet_r_0186 => NAD + tryptophol in the cytoplasm. aldehyde dehydrogenase (tryptophol, NAD) (No1), encoded by ADH3 [YMR083W].
- 1.2626e-09 prot_P32771 + pmet_r_0186 => NAD + tryptophol in the cytoplasm. aldehyde dehydrogenase (tryptophol, NAD) (No2), encoded by SFA1 [YDL168W].
- ATP + oxaloacetate + 7.3099e-06 prot_P10963 => ADP + CO2 + phosphoenolpyruvate in the cytoplasm. phosphoenolpyruvate carboxykinase (No1), encoded by PCK1 [YKR097W].
- CoA [mitochondrion] + NAD [mitochondrion] + pyruvate [mitochondrion] + 5.7156e-07 prot_P09624 [cytoplasm] + 5.7156e-07 prot_P12695 [cytoplasm] + 5.7156e-07 prot_P16387 [cytoplasm] + 5.7156e-07 prot_P16451 [cytoplasm] + 5.7156e-07 prot_P32473 [cytoplasm] => acetyl-CoA [mitochondrion] + CO2 [mitochondrion] + NADH [mitochondrion]. pyruvate dehydrogenase (No1), encoded by PDB1 [YBR221C] and PDA1 [YER178W] and LPD1 [YFL018C] and PDX1 [YGR193C] and LAT1 [YNL071W].
- dihydrolipoamide [mitochondrion] + NAD [mitochondrion] + 3.0899e-07 prot_P09624 [cytoplasm] + 3.0899e-07 prot_P19262 [cytoplasm] + 3.0899e-07 prot_P20967 [cytoplasm] => H+ [mitochondrion] + lipoamide [mitochondrion] + NADH [mitochondrion]. glycine-cleavage complex (lipoamide) (No1), encoded by KGD2 [YDR148C] and LPD1 [YFL018C] and KGD1 [YIL125W].
- 2-oxoglutarate [mitochondrion] + H+ [mitochondrion] + lipoamide [mitochondrion] + 4.2801e-07 prot_P09624 [cytoplasm] + 4.2801e-07 prot_P19262 [cytoplasm] + 4.2801e-07 prot_P20967 [cytoplasm] => CO2 [mitochondrion] + S(8)-succinyldihydrolipoamide [mitochondrion]. oxoglutarate dehydrogenase (lipoamide) (No1), encoded by KGD2 [YDR148C] and LPD1 [YFL018C] and KGD1 [YIL125W].
- CoA [mitochondrion] + S(8)-succinyldihydrolipoamide [mitochondrion] + 3.0899e-07 prot_P09624 [cytoplasm] + 3.0899e-07 prot_P19262 [cytoplasm] + 3.0899e-07 prot_P20967 [cytoplasm] => dihydrolipoamide [mitochondrion] + succinyl-CoA [mitochondrion]. oxoglutarate dehydrogenase (dihydrolipoamide S-succinyltransferase) (No1), encoded by KGD2 [YDR148C] and LPD1 [YFL018C] and KGD1 [YIL125W].
- alpha-D-ribose 1-phosphate(2-) => pmet_r_0907 in the cytoplasm. phosphopentomutase (arm), encoded by PGM1 [YKL127W] or PRM15 [YMR278W].
- 6.9793e-07 prot_P33401 + pmet_r_0907 => ribose-5-phosphate in the cytoplasm. phosphopentomutase (No1), encoded by PGM1 [YKL127W].
- ribose-5-phosphate => pmet_r_0907_REV in the cytoplasm. phosphopentomutase (reversible) (arm), encoded by PGM1 [YKL127W] or PRM15 [YMR278W].
- 6.9793e-07 prot_P33401 + pmet_r_0907_REV => alpha-D-ribose 1-phosphate(2-) in the cytoplasm. phosphopentomutase (reversible) (No1), encoded by PGM1 [YKL127W].
- 1.6057e-06 prot_Q03262 + pmet_r_0907_REV => alpha-D-ribose 1-phosphate(2-) in the cytoplasm. phosphopentomutase (reversible) (No2), encoded by PRM15 [YMR278W].
- pmet_r_0907 + 1.6057e-06 prot_Q03262 => ribose-5-phosphate in the cytoplasm. phosphopentomutase (No2), encoded by PRM15 [YMR278W].
- UDP-D-glucose + 1.6835e-08 prot_P04397 => UDP-D-galactose in the cytoplasm. UDPglucose 4-epimerase (No1), encoded by GAL10 [YBR019C].
- UDP-D-galactose + 1.6835e-08 prot_P04397 => UDP-D-glucose in the cytoplasm. UDPglucose 4-epimerase (reversible) (No1), encoded by GAL10 [YBR019C].